Ribosome - Immundisolibacter cernigliae
KEGG pathway gbi03010
Organism: Immundisolibacter cernigliae (Prokaryotes > Bacteria > other Gammaproteobacteria > Immundisolibacter)
Genes are placed on KEGG's reference pathway by orthology. The organism may not use every step.
Class: Genetic Information Processing > Translation

## Genes
- PG2T_07140: 16S ribosomal RNA [K01977]
- PG2T_07155: 23S ribosomal RNA [K01980]
- rrf (PG2T_07160): 5S ribosomal RNA [K01985]
- rpsA (PG2T_12960): 30S ribosomal protein S1 [K02945]
- PG2T_13905: 30S ribosomal protein S2 [K02967]
- PG2T_11725: 30S ribosomal protein S3 [K02982]
- PG2T_05505: 30S ribosomal protein S4 [K02986]
- PG2T_11780: 30S ribosomal protein S5 [K02988]
- PG2T_07585: 30S ribosomal protein S6 [K02990]
- PG2T_11675: 30S ribosomal protein S7 [K02992]
- PG2T_11765: 30S ribosomal protein S8 [K02994]
- PG2T_07100: 30S ribosomal protein S9 [K02996]
- rpsJ (PG2T_11690): 30S ribosomal protein S10 [K02946]
- PG2T_11805: 30S ribosomal protein S11 [K02948]
- PG2T_11670: 30S ribosomal protein S12 [K02950]
- PG2T_11800: 30S ribosomal protein S13 [K02952]
- rpsN (PG2T_11760): 30S ribosomal protein S14 [K02954]
- PG2T_12475: 30S ribosomal protein S15 [K02956]
- rpsP (PG2T_10220): 30S ribosomal protein S16 [K02959]
- PG2T_11740: 30S ribosomal protein S17 [K02961]
- rpsR (PG2T_07580): 30S ribosomal protein S18 [K02963]
- PG2T_11715: 30S ribosomal protein S19 [K02965]
- PG2T_10905: 30S ribosomal protein S20 [K02968]
- rpsU (PG2T_13500): 30S ribosomal protein S21 [K02970]
- PG2T_11645: 50S ribosomal protein L1 [K02863]
- PG2T_11710: 50S ribosomal protein L2 [K02886]
- PG2T_11695: 50S ribosomal protein L3 [K02906]
- rplD (PG2T_11700): 50S ribosomal protein L4 [K02926]
- PG2T_11755: 50S ribosomal protein L5 [K02931]
- PG2T_11770: 50S ribosomal protein L6 [K02933]
- rplI (PG2T_07570): 50S ribosomal protein L9 [K02939]
- PG2T_11650: 50S ribosomal protein L10 [K02864]
- PG2T_11640: 50S ribosomal protein L11 [K02867]
- rplL (PG2T_11655): 50S ribosomal protein L7/L12 [K02935]
- PG2T_07095: 50S ribosomal protein L13 [K02871]
- PG2T_11745: 50S ribosomal protein L14 [K02874]
- PG2T_11790: 50S ribosomal protein L15 [K02876]
- PG2T_11730: 50S ribosomal protein L16 [K02878]
- rplQ (PG2T_11815): 50S ribosomal protein L17 [K02879]
- PG2T_11775: 50S ribosomal protein L18 [K02881]
- PG2T_10205: 50S ribosomal protein L19 [K02884]
- rplT (PG2T_07260): 50S ribosomal protein L20 [K02887]
- rplU (PG2T_10885): 50S ribosomal protein L21 [K02888]
- PG2T_11720: 50S ribosomal protein L22 [K02890]
- rplW (PG2T_11705): 50S ribosomal protein L23 [K02892]
- rplX (PG2T_11750): 50S ribosomal protein L24 [K02895]
- PG2T_07175: 50S ribosomal protein L25/general stress protein Ctc [K02897]
- rpmA (PG2T_10890): 50S ribosomal protein L27 [K02899]
- rpmB (PG2T_10130): 50S ribosomal protein L28 [K02902]
- PG2T_11735: 50S ribosomal protein L29 [K02904]
- rpmD (PG2T_11785): 50S ribosomal protein L30 [K02907]
- rpmE (PG2T_13260): 50S ribosomal protein L31 [K02909]
- rpmF (PG2T_04680): 50S ribosomal protein L32 [K02911]
- rpmG (PG2T_10125): 50S ribosomal protein L33 [K02913]
- rpmH (PG2T_09435): 50S ribosomal protein L34 [K02914]
- PG2T_07255: 50S ribosomal protein L35 [K02916]
